# Bacterial secretion system - Bacteroides zhangwenhongii
KEGG pathway bza03070
Organism: Bacteroides zhangwenhongii (Prokaryotes > Bacteria > Bacteroidota > Bacteroides)
The steps and any description are KEGG's general ones. This genome's genes are matched to them by orthology.
Only part of this genome's gene assignments is listed here.
Class: Environmental Information Processing > Membrane transport

Genes:
secE (ACNOHN_02635): preprotein translocase subunit SecE [K03073]
secG (ACNOHN_10375): preprotein translocase subunit SecG [K03075]
secY (ACNOHN_07035): preprotein translocase subunit SecY [K03076]
ffh (ACNOHN_10945): signal recognition particle subunit SRP54 [K03106; EC 3.6.5.4]
ftsY (ACNOHN_17565): fused signal recognition particle receptor [K03110]
tatC (ACNOHN_09090): sec-independent protein translocase protein TatC [K03118]
yajC (ACNOHN_21360): preprotein translocase subunit YajC [K03210]
yidC (ACNOHN_15375): YidC/Oxa1 family membrane protein insertase [K03217]
secDF (ACNOHN_06565): SecD/SecF fusion protein [K12257]
ACNOHN_07780: TolC family protein [K12340]
